MapMan bin: Protein modification > phosphorylation > protein serine/threonine phosphatase superfamily > PPM/PP2C Mn/Mg-dependent phosphatase families > clade B phosphatase
Species: Helianthus annuus
Database: MapMan bin assignment (PLAZA 5.0)
Identifier: 18.4.25.2.2
Parent bin: Protein modification > phosphorylation > protein serine/threonine phosphatase superfamily > PPM/PP2C Mn/Mg-dependent phosphatase families

Genes assigned to this bin (8):
HanXRQChr07g0203271 HanXRQChr08g0229111 HanXRQChr08g0208311 HanXRQChr01g0011751 HanXRQChr14g0459551 HanXRQChr07g0203281 HanXRQChr08g0214071 HanXRQChr07g0203201
